Organism: Fusarium venenatum. Proteins placed by automatic annotation (unreviewed entries).

Member: thymidylate synthase (EC 2.1.1.45). Genes: A0A2L2TN79
  dUMP + (6R)-5,10-methylene-5,6,7,8-tetrahydrofolate = 7,8-dihydrofolate + dTMP [RHEA:12104]

Pathway: dTTP biosynthesis (pyrimidine metabolism) in Fusarium venenatum.
